16S rRNA modification in Streptococcus thermophilus JIM 8232

Genome GCF_000253395.1 (Bacilli); 10 of 16 orthologous groups present.

- RsmA, 16S rRNA A1518 and A1519 N6-dimethyltransferase RsmA/KsgA/DIM1 (COG0030; EC 2.1.1.182): STH8232_RS08895 (WP_014621971.1, 290 aa)
- RsmB, 16S rRNA C967 or C1407 C5-methylase, RsmB/RsmF family (COG0144; EC 2.1.1.176): STH8232_RS05225 (WP_011681131.1, 436 aa), STH8232_RS07125 (WP_014608533.1, 440 aa)
- RsmC, 16S rRNA G1207 or 23S rRNA G1835 methylase RsmC/RlmG (COG2813; EC 2.1.1.172;EC 2.1.1.174): STH8232_RS04395 (WP_014621455.1, 196 aa)
- RsmE, 16S rRNA U1498 N3-methylase RsmE (COG1385; EC 2.1.1.193): STH8232_RS01055 (WP_002949236.1, 247 aa)
- RsmG, 16S rRNA G527 N7-methylase RsmG (COG0357; EC 2.1.1.170): STH8232_RS01800 (WP_002946490.1, 237 aa)
- RmsH, 16S rRNA C1402 N4-methylase RsmH (COG0275; EC 2.1.1.199): STH8232_RS08425 (WP_014621931.1, 316 aa)
- RsmI, 16S rRNA C1402 (ribose-2'-O) methylase RsmI (COG0313; EC 2.1.1.198): STH8232_RS02680 (WP_014621244.1, 288 aa)
- RimM, 16S rRNA maturation factor RimM (COG0806): STH8232_RS07085 (WP_011226286.1, 172 aa)
- RsuA, 16S rRNA U516 or 23S rRNA U2605 pseudouridylate synthase RsuA (COG1187; EC 5.4.99.19): STH8232_RS01580 (WP_024704178.1, 241 aa), STH8232_RS03210 (WP_014608092.1, 239 aa), STH8232_RS07460 (WP_014621836.1, 243 aa)
- YbeY, 16S rRNA maturation RNase YbeY (COG0319): STH8232_RS03550 (WP_002950224.1, 165 aa)
Not found in this genome: RsmD (COG0742), IMP4 (COG2136), Nop10 (COG2260), Tsr3 (COG2042), GAR1 (COG3277), RlmE (COG0293)
